Valine, leucine, and isoleucine metabolism in Clostridium sartagoforme AAU1
Subsystem of AGORA2 Clostridium sartagoforme AAU1, a genome-scale metabolic model of Clostridium sartagoforme AAU1, version 2.01. It holds 26 reactions and 18 genes.

- 2 isobutyryl-CoA(4-) + O2 => 2 2-Methylprop-2-enoyl-CoA + 2 Water in the cytosol. acyl-CoA dehydrogenase (Isobutiryl-CoA) (EC 1.3.8.1), encoded by g.31085.CDS.781.
- (R)-2,3-Dihydroxy-3-methylbutanoate => 3-methyl-2-oxobutanoate + Water in the cytosol. dihydroxy-acid dehydratase (2,3-dihydroxy-3-methylbutanoate) (EC 4.2.1.9), encoded by 1202534.3.3087.peg or 1202534.3.320.peg.
- 3-Carboxy-3-hydroxy-4-methylpentanoate + Coenzyme A + proton <=> 3-methyl-2-oxobutanoate + Acetyl-CoA + Water in the cytosol. 3-methyl-2-oxobutanoate synthase (EC 2.3.3.13, 4.1.3.12), encoded by 1202534.3.1751.peg.
- 2-Oxoglutarate + L-valine <=> 3-methyl-2-oxobutanoate + L-glutamate in the cytosol. Valine Transaminase (EC 2.6.1.42, 2.6.1.6), encoded by 1202534.3.3000_18.peg or 1202534.3.3666_18.peg or 1202534.3.3668_18.peg.
- 2-Oxoglutarate + L-isoleucine <=> 3-methyl-2-oxopentanoate + L-glutamate in the cytosol. Isoleucine Transaminase (EC 2.6.1.42), encoded by 1202534.3.3000_18.peg or 1202534.3.3666_18.peg or 1202534.3.3668_18.peg.
- 3-methyl-2-oxopentanoate + Coenzyme A + Nicotinamide adenine dinucleotide => 2-methylbutanoyl-CoA(4-) + Carbon dioxide + Nicotinamide adenine dinucleotide - reduced in the cytosol. 2-oxoisovalerate dehydrogenase (acylating; 3-methyl-2-oxopentanoate) (EC 1.2.1.25), no gene assigned.
- 2 2-methylbutanoyl-CoA(4-) + O2 => 2 2-methylcrotonoyl-CoA(4-) + 2 Water in the cytosol. (S)-2-methylbutanoyl-CoA:oxygen 2,3-oxidoreductase (EC 1.3.8.1), encoded by g.31085.CDS.781.
- 2-Oxoglutarate + L-leucine <=> 4-methyl-2-oxopentanoate + L-glutamate in the cytosol. Leucine Transaminase (EC 2.6.1.42, 2.6.1.6, 2.6.1.67), encoded by 1202534.3.3000_18.peg or 1202534.3.3666_18.peg or 1202534.3.3668_18.peg.
- 4-methyl-2-oxopentanoate + Coenzyme A + Nicotinamide adenine dinucleotide <=> Carbon dioxide + Isovaleryl-CoA + Nicotinamide adenine dinucleotide - reduced in the cytosol. 2-oxoisovalerate dehydrogenase (acylating; 4-methyl-2-oxopentaoate) (EC 1.2.1.25), no gene assigned.
- Acetyl-CoA + Water + Pyruvate => (R)-2-Methylmalate + Coenzyme A + proton in the cytosol. citramalate synthase, encoded by 1202534.3.324.peg.
- D-erythro-3-Methylmalate + Nicotinamide adenine dinucleotide => 2-Oxobutanoate + Carbon dioxide + Nicotinamide adenine dinucleotide - reduced in the cytosol. (2R,3S)-3-methylmalate:NAD+ oxidoreductase, encoded by 1202534.3.321.peg.
- 2-Oxobutanoate + Hydroxy ethyl Thiamin diphosphate <=> (S)-2-Aceto-2-hydroxybutanoate + Thiamine diphosphate in the cytosol. (S)-2-Aceto-2-hydroxybutanoate pyruvate-lyase (carboxylating) (EC 2.2.1.6), encoded by 1202534.3.319_6.peg or 1202534.3.325_7.peg.
- (S)-2-Aceto-2-hydroxybutanoate <=> (R)-3-Hydroxy-3-methyl-2-oxopentanoate in the cytosol. (S)-2-Aceto-2-hydroxybutanoate isomerase (EC 1.1.1.86, 5.4.99.3), encoded by g.31085.CDS.290 or g.31085.CDS.290.
- (R)-2,3-Dihydroxy-3-methylpentanoate + Nicotinamide adenine dinucleotide phosphate <=> (R)-3-Hydroxy-3-methyl-2-oxopentanoate + proton + Nicotinamide adenine dinucleotide phosphate - reduced in the cytosol. (R)-2,3-Dihydroxy-3-methylpentanoate:NADP+ oxidoreductase (EC 1.1.1.86), encoded by g.31085.CDS.290 or g.31085.CDS.290.
- (S)-2-Aceto-2-hydroxybutanoate + proton + Nicotinamide adenine dinucleotide phosphate - reduced <=> (R)-2,3-Dihydroxy-3-methylpentanoate + Nicotinamide adenine dinucleotide phosphate in the cytosol. ketol-acid reductoisomerase (2-Acetolactate) (EC 1.1.1.86), encoded by 1202534.3.318.peg.
- (R)-2,3-Dihydroxy-3-methylpentanoate => 3-methyl-2-oxopentanoate + Water in the cytosol. Dihydroxy-acid dehydratase (2,3-dihydroxy-3-methylpentanoate) (EC 4.2.1.9), encoded by 1202534.3.3087.peg or 1202534.3.320.peg.
- proton + Pyruvate + Thiamine diphosphate => Carbon dioxide + Hydroxy ethyl Thiamin diphosphate in the cytosol. pyruvatethiamin diphosphate acetaldehydetransferase (EC 2.2.1.6), encoded by g.31085.CDS.208 and g.31085.CDS.573.
- (S)-2-Acetolactate + Thiamine diphosphate <=> Hydroxy ethyl Thiamin diphosphate + Pyruvate in the cytosol. 2-Acetolactate pyruvate-lyase (carboxylating) (EC 2.2.1.6), encoded by 1202534.3.319_6.peg or 1202534.3.325_7.peg.
- 3-Carboxy-2-hydroxy-4-methylpentanoate + Nicotinamide adenine dinucleotide <=> 3-Carboxy-4-methyl-2-oxopentanoate + proton + Nicotinamide adenine dinucleotide - reduced in the cytosol. 3-isopropylmalate dehydrogenase (EC 1.1.1.85), encoded by 1202534.3.321.peg.
- 3-Carboxy-4-methyl-2-oxopentanoate + proton => 4-methyl-2-oxopentanoate + Carbon dioxide in the cytosol. 2-Oxo-4-methyl-3-carboxypentanoate decarboxylation (EC 1.1.1.85), no gene assigned.
- 3-Carboxy-2-hydroxy-4-methylpentanoate <=> 2-Isopropylmaleate + Water in the cytosol. 3-isopropylmalate dehydratase (EC 4.2.1.33), encoded by 1202534.3.322_16.peg or 1202534.3.323_15.peg.
- 2-Isopropylmaleate + Water <=> 3-Carboxy-3-hydroxy-4-methylpentanoate in the cytosol. 2-isopropylmalate hydratase (EC 4.2.1.33), encoded by 1202534.3.322_16.peg or 1202534.3.323_15.peg.
- (R)-2,3-Dihydroxy-3-methylbutanoate + Nicotinamide adenine dinucleotide phosphate <=> (S)-2-Acetolactate + proton + Nicotinamide adenine dinucleotide phosphate - reduced in the cytosol. ketol-acid reductoisomerase (2,3-dihydroxy-3-methylbutanoate) (EC 1.1.1.86), encoded by 1202534.3.318.peg.
- (S)-2-Acetolactate <=> 2-Oxo-3-hydroxyisovalerate in the cytosol. (S)-2-Acetolactate isomerase (EC 5.4.99.3, 1.1.1.86), encoded by 1202534.3.318.peg.
- (R)-2,3-Dihydroxy-3-methylbutanoate + Nicotinamide adenine dinucleotide phosphate <=> 2-Oxo-3-hydroxyisovalerate + proton + Nicotinamide adenine dinucleotide phosphate - reduced in the cytosol. ketol-acid reductoisomerase (2,3-dihydroxy-3-methylbutanoate) (EC 1.1.1.86), encoded by 1202534.3.318.peg.
- 2-methylacetoacetyl-CoA(4-) + Coenzyme A => Acetyl-CoA + Propanoyl-CoA in the cytosol. 2-Methylacetyl-CoA thiolase (EC 2.3.1.16), encoded by g.31085.CDS.630.